A KEGG organism pathway
Organism: Kwoniella dejecticola (Eukaryotes > Fungi > Basidiomycetes > Tremellomycetes)
Projected from a reference pathway through KEGG orthologs, so not all of it need apply to this organism.

[Reaction sequence 1]
1) 2-Oxoglutarate + Acetyl-CoA => (R)-2-Hydroxybutane-1,2,4-tricarboxylate. Acetyl-CoA + H2O + 2-Oxoglutarate <=> (R)-2-Hydroxybutane-1,2,4-tricarboxylate + CoA (R00271, EC 2.3.3.14). Catalysed by homocitrate synthase: I303_101772 (28965791).
2) (R)-2-Hydroxybutane-1,2,4-tricarboxylate <=> (Z)-But-1-ene-1,2,4-tricarboxylate. (R)-2-Hydroxybutane-1,2,4-tricarboxylate <=> (Z)-But-1-ene-1,2,4-tricarboxylate + H2O (R03444, EC 4.2.1.-). Catalysed by homoaconitase: I303_107615 (28971325).
3) (Z)-But-1-ene-1,2,4-tricarboxylate <=> Homoisocitrate. Homoisocitrate <=> (Z)-But-1-ene-1,2,4-tricarboxylate + H2O (R04371, EC 4.2.1.36). Catalysed by homoaconitate hydratase: I303_100634 (28964336).
4) Homoisocitrate <=> 2-Oxoadipate. Homoisocitrate + NAD+ <=> 2-Oxoadipate + CO2 + NADH + H+ (R01934, EC 1.1.1.87). Catalysed by homoisocitrate dehydrogenase: I303_105279 (28968972).
5) 2-Oxoadipate <=> L-2-Aminoadipate. L-2-Aminoadipate + 2-Oxoglutarate <=> 2-Oxoadipate + L-Glutamate (R01939, EC 2.6.1.39). Catalysed by aromatic amino acid aminotransferase I / 2-aminoadipate transaminase: I303_103647 (28967367), I303_107514 (28970618), I303_108013 (28971703).
6) L-2-Aminoadipate => L-2-Aminoadipate adenylate. L-2-Aminoadipate + ATP <=> L-2-Aminoadipate adenylate + Diphosphate (R03098, EC 1.2.1.95). Catalysed by L-2-aminoadipate reductase: I303_106229 (28969947).
7) L-2-Aminoadipate adenylate => alpha-Aminoadipoyl-S-acyl enzyme. L-2-Aminoadipate adenylate + Holo-Lys2 <=> alpha-Aminoadipoyl-S-acyl enzyme + AMP (R04863, EC 1.2.1.95). Catalysed by L-2-aminoadipate reductase: I303_106229.
8) alpha-Aminoadipoyl-S-acyl enzyme => L-2-Aminoadipate 6-semialdehyde. alpha-Aminoadipoyl-S-acyl enzyme + NADPH + H+ <=> L-2-Aminoadipate 6-semialdehyde + Holo-Lys2 + NADP+ (R04390, EC 1.2.1.95). Catalysed by L-2-aminoadipate reductase: I303_106229.
9) L-2-Aminoadipate 6-semialdehyde <=> N6-(L-1,3-Dicarboxypropyl)-L-lysine. N6-(L-1,3-Dicarboxypropyl)-L-lysine + NADP+ + H2O <=> L-Glutamate + L-2-Aminoadipate 6-semialdehyde + NADPH + H+ (R02315, EC 1.5.1.10). Catalysed by spermidine synthase / saccharopine dehydrogenase (NADP+, L-glutamate-forming): I303_106138 (28969855).
10) N6-(L-1,3-Dicarboxypropyl)-L-lysine <=> L-Lysine. N6-(L-1,3-Dicarboxypropyl)-L-lysine + NAD+ + H2O <=> L-Lysine + 2-Oxoglutarate + NADH + H+ (R00715, EC 1.5.1.7). Catalysed by saccharopine dehydrogenase (NAD+, L-lysine forming): I303_105031 (28969222).

[Further reactions]
L-Aspartate => 4-Phospho-L-aspartate. ATP + L-Aspartate <=> ADP + 4-Phospho-L-aspartate (R00480, EC 2.7.2.4). Catalysed by aspartate kinase: I303_107105 (28970206).
4-Phospho-L-aspartate => L-Aspartate 4-semialdehyde. L-Aspartate 4-semialdehyde + Orthophosphate + NADP+ <=> 4-Phospho-L-aspartate + NADPH + H+ (R02291, EC 1.2.1.11). Catalysed by aspartate-semialdehyde dehydrogenase: I303_104367 (28968356).
L-Homoserine <=> L-Aspartate 4-semialdehyde. L-Homoserine + NAD+ <=> L-Aspartate 4-semialdehyde + NADH + H+ (R01773, EC 1.1.1.3). Catalysed by homoserine dehydrogenase: I303_102221 (28965338).
L-Homoserine <=> L-Aspartate 4-semialdehyde. L-Homoserine + NADP+ <=> L-Aspartate 4-semialdehyde + NADPH + H+ (R01775, EC 1.1.1.3). Catalysed by homoserine dehydrogenase: I303_102221.

This pathway is Lysine biosynthesis - Kwoniella dejecticola.
KEGG pathway kdj00300
Class: Metabolism > Amino acid metabolism

[Modules complete in this genome]
Lysine biosynthesis, AAA pathway, 2-oxoglutarate => 2-aminoadipate => lysine (M00030)
Lysine biosynthesis, 2-oxoglutarate => 2-oxoadipate (M00433)
